Pentose phosphate pathway in Phoenix dactylifera

Class: Carbohydrate degradation. Proteins placed by automatic annotation (unreviewed entries).

Sub-pathway: D-ribose 5-phosphate from D-ribulose 5-phosphate (non-oxidative stage)
Step 1 of 1: ribose-5-phosphate isomerase (EC 5.3.1.6). Genes: LOC103713371 (A0A8B7CFY1), LOC103716826 (A0A8B7CNX1), LOC103719009 (A0A8B7CTM2), LOC103719901 (A0A8B7CVQ2), LOC103721353 (A0A8B9ANA7)
  aldehydo-D-ribose 5-phosphate = D-ribulose 5-phosphate [RHEA:14657]

Sub-pathway: D-glyceraldehyde 3-phosphate and beta-D-fructose 6-phosphate from D-ribose 5-phosphate and D-xylulose 5-phosphate (non-oxidative stage)
Step 2 of 3: transaldolase (EC 2.2.1.2). Genes: LOC103696573 (A0A8B7BGT4), LOC103697961 (A0A8B7BJ40), LOC103696994 (A0A8B8ZK78), LOC120111378 (A0A8B9ACX3)
  D-sedoheptulose 7-phosphate + D-glyceraldehyde 3-phosphate = D-erythrose 4-phosphate + beta-D-fructose 6-phosphate [RHEA:17053]

Sub-pathway: D-ribulose 5-phosphate from D-glucose 6-phosphate (oxidative stage)
Step 1 of 3: glucose-6-phosphate dehydrogenase (NADP(+)) (EC 1.1.1.49); glucose-6-phosphate dehydrogenase [NAD(P)(+)] (EC 1.1.1.363). Genes: LOC103700942 (A0A8B7BLL5), LOC103707846 (A0A8B7C350), LOC103723314 (A0A8B7D3J4), LOC103695560 (A0A8B8IZI2), LOC103699013 (A0A8B9B1F4)
  D-glucose 6-phosphate + NADP(+) = 6-phospho-D-glucono-1,5-lactone + NADPH + H(+) [RHEA:15841]
Step 2 of 3: 6-phosphogluconolactonase (EC 3.1.1.31). Genes: LOC103696103 (A0A8B7BG46), LOC103697129 (A0A8B7BHX8), LOC103722058 (A0A8B7D0G9), LOC103723374 (A0A8B7D487), LOC103697284 (A0A8B7MS12), LOC120109039 (A0A8B9A4D2)
  6-phospho-D-glucono-1,5-lactone + H2O = 6-phospho-D-gluconate + H(+) [RHEA:12556]
Step 3 of 3: phosphogluconate dehydrogenase (NADP(+)-dependent, decarboxylating) (EC 1.1.1.44). Genes: LOC103706264 (A0A8B7BZI6), LOC103717122 (A0A8B7CPV9), LOC103722557 (A0A8B7D1M6), LOC103718335 (A0A8B9AS73)
  6-phospho-D-gluconate + NADP(+) = D-ribulose 5-phosphate + CO2 + NADPH [RHEA:10116]

Not placed at a step:
Other members. Genes: LOC103705163 (A0A8B7BWU5), LOC103710713 (A0A8B7C9Y5), LOC103698171 (A0A8B8ZFZ6), LOC120112241 (A0A8B9AJZ3)
